# Cell wall organisation > pectin > rhamnogalacturonan I > modification and degradation > alpha-L-arabinofuranosidase activities

Organism: Eucalyptus grandis
Source: MapMan bin assignment (PLAZA 5.0)

Cell wall organisation > pectin > rhamnogalacturonan I > modification and degradation > alpha-L-arabinofuranosidase activities > bifunctional alpha-L-arabinofuranosidase and beta-D-xylosidase (ASD) (2):
- LOC104425410 (alpha-L-arabinofuranosidase 1)
- LOC104443646 (alpha-L-arabinofuranosidase 1)

Cell wall organisation > pectin > rhamnogalacturonan I > modification and degradation > alpha-L-arabinofuranosidase activities > bifunctional alpha-L-arabinofuranosidase and beta-D-xylosidase (BXL) (15):
- Eucgr.D00316
- Eucgr.F02443
- LOC104414091 (probable beta-D-xylosidase 6)
- LOC104415223 (putative beta-D-xylosidase)
- LOC104420484 (probable beta-D-xylosidase 5)
- LOC104435027 (probable beta-D-xylosidase 5)
- LOC104449382 (probable beta-D-xylosidase 7)
- LOC104451906 (probable beta-D-xylosidase 7)
- LOC104452752 (beta-xylosidase/alpha-L-arabinofuranosidase 2)
- LOC104452753 (beta-xylosidase/alpha-L-arabinofuranosidase 2)
- LOC104452754 (beta-xylosidase/alpha-L-arabinofuranosidase 2)
- LOC104452755 (beta-xylosidase/alpha-L-arabinofuranosidase 2)
- LOC104455037 (beta-xylosidase/alpha-L-arabinofuranosidase 2)
- LOC104455038 (beta-xylosidase/alpha-L-arabinofuranosidase 2)
- LOC104456710 (probable beta-D-xylosidase 2)

Identifier: 21.3.2.2.4
Parent bin: Cell wall organisation > pectin > rhamnogalacturonan I > modification and degradation
Child terms with annotated genes: Cell wall organisation > pectin > rhamnogalacturonan I > modification and degradation > alpha-L-arabinofuranosidase activities > bifunctional alpha-L-arabinofuranosidase and beta-D-xylosidase (ASD) (2); Cell wall organisation > pectin > rhamnogalacturonan I > modification and degradation > alpha-L-arabinofuranosidase activities > bifunctional alpha-L-arabinofuranosidase and beta-D-xylosidase (BXL) (15)
